MapMan bin: Protein modification > phosphorylation > TKL protein kinase superfamily > receptor-like protein kinase (RLCK-II)
Species: Quercus lobata
Database: MapMan bin assignment (PLAZA 5.0)
Identifier: 18.4.1.33
Parent bin: Protein modification > phosphorylation > TKL protein kinase superfamily

Genes assigned to this bin (1):
- QL07p032160
